Organism: Sanguibacter inulinus. Proteins placed by automatic annotation (unreviewed entries).

Sub-pathway: 1,4-dihydroxy-2-naphthoate from chorismate
Step 2 of 7: 2-succinyl-5-enolpyruvyl-6-hydroxy-3-cyclohexene-1-carboxylic-acid synthase (EC 2.2.1.9). Genes: menD (HZZ10_09235, A0A853ET73)
  isochorismate + 2-oxoglutarate + H(+) = 5-enolpyruvoyl-6-hydroxy-2-succinyl-cyclohex-3-ene-1-carboxylate + CO2 [RHEA:25593]
Step 4 of 7: o-succinylbenzoate synthase (EC 4.2.1.113). Genes: menC (HZZ10_09240, A0A853EVK7)
  (1R,6R)-6-hydroxy-2-succinyl-cyclohexa-2,4-diene-1-carboxylate = 2-succinylbenzoate + H2O [RHEA:10196]
Step 6 of 7: 1,4-dihydroxy-2-naphthoyl-CoA synthase (EC 4.1.3.36). Genes: menB (HZZ10_09250, A0A853EV89)
  2-succinylbenzoyl-CoA + H(+) = 1,4-dihydroxy-2-naphthoyl-CoA + H2O [RHEA:26562]

Pathway: 1,4-dihydroxy-2-naphthoate biosynthesis (quinol/quinone metabolism) in Sanguibacter inulinus.
